MapMan bin: Protein modification > lipidation > glycophosphatidylinositol (GPI) anchor addition > GPI transamidase complex > component PIG-S
Species: Lactuca sativa
Database: MapMan bin assignment (PLAZA 5.0)
Identifier: 18.3.4.2.2
Parent bin: Protein modification > lipidation > glycophosphatidylinositol (GPI) anchor addition > GPI transamidase complex

Genes assigned to this bin (1):
- Lsat_1_v5_gn_9_13060
